Lipoprotein biosynthesis (signal peptide cleavage) in Bizionia argentinensis JUB59

Class: Protein modification. Proteins placed by automatic annotation (unreviewed entries).

Other members. Genes: lspA (BZARG_1382, G2EDN1), lspA (BZARG_438, G2EH51)
